CTP biosynthesis via de novo pathway in Pseudidiomarina marina

Class: Pyrimidine metabolism. Proteins placed by automatic annotation (unreviewed entries).

Sub-pathway: UDP from UMP (UMPK route)
Step 1 of 1: UMP kinase (EC 2.7.4.22). Genes: pyrH (CWI76_03420, A0A432YK18)
  UMP + ATP = UDP + ADP [RHEA:24400]

Sub-pathway: CTP from UDP
Step 2 of 2: CTP synthase (glutamine hydrolyzing) (EC 6.3.4.2). Genes: pyrG (CWI76_03225, A0A432YJZ5)
  UTP + L-glutamine + ATP + H2O = CTP + L-glutamate + ADP + phosphate + 2 H(+) [RHEA:26426]
  UTP + NH4(+) + ATP = CTP + ADP + phosphate + 2 H(+) [RHEA:16597]
  L-glutamine + H2O = L-glutamate + NH4(+) [RHEA:15889]
